N(7)-methylguanine-tRNA biosynthesis in Aspergillus pseudonomiae

Class: tRNA modification. Proteins placed by automatic annotation (unreviewed entries).

Member: tRNA (guanine(46)-N(7))-methyltransferase (EC 2.1.1.33). Genes: TRM8 (BDV37DRAFT_149375, A0A5N7DBH3)
  guanosine(46) in tRNA + S-adenosyl-L-methionine = N(7)-methylguanosine(46) in tRNA + S-adenosyl-L-homocysteine [RHEA:42708]
Other members. Genes: BDV37DRAFT_249269 (A0A5N7DC11)
